Phosphonate and phosphinate metabolism - Thamnophis sirtalis (common garter snake)
KEGG pathway tsr00440
Organism: Thamnophis sirtalis (common garter snake) (Eukaryotes > Animals > Reptiles > Squamata)
Projected from a reference pathway through KEGG orthologs, so not all of it need apply to this organism.
Only part of this genome's gene assignments is listed here.
Class: Metabolism > Metabolism of other amino acids

Natural products containing carbon-phosphorous bonds, so-called C-P compounds, are derivatives of phosphonate and phosphinate with substitution of alkyl group for hydrogen of phosphorus-hydrogen bonds. C-P compounds have been found in many organisms, but only protists and bacteria, mostly Actinobacteria, have biosynthetic capacity. A common reaction in the biosynthetic pathway is C-P bond forming reaction from phosphoenolpyruvate (PEP) to phosphonopyruvate (PnPy) catalyzed by PEP phosphomutase. 2-Aminoethylphosphonate (AEP) is the most abundant C-P compound in the natural world. AEP derivatives include phosphonoprotein, phosphonoglycan, and phosphonolipid. Other known C-P compounds are bioactive substances used in medicine (antibiotics) and agriculture (herbicide) such as fosfomycin, FR-33289, rhizocticin, and bialaphos.

Reactions:
2-Aminoethylphosphonate => CMP-2-aminoethylphosphonate. CTP + 2-Aminoethylphosphonate <=> Diphosphate + CMP-2-aminoethylphosphonate (R04247, EC 2.7.7.14). Catalysed by ethanolamine-phosphate cytidylyltransferase: PCYT2 (106555158).
CMP-2-aminoethylphosphonate => Diacylglyceryl-2-aminoethylphosphonate. CMP-2-aminoethylphosphonate + 1,2-Diacyl-sn-glycerol <=> CMP + Diacylglyceryl-2-aminoethylphosphonate (R04920, EC 2.7.8.1). Catalysed by ethanolaminephosphotransferase: SELENOI (106541765); choline/ethanolamine phosphotransferase: CEPT1 (106548630).
N-Trimethyl-2-aminoethylphosphonate => CMP-N-trimethyl-2-aminoethylphosphonate. CTP + N-Trimethyl-2-aminoethylphosphonate <=> Diphosphate + CMP-N-trimethyl-2-aminoethylphosphonate (R02590, EC 2.7.7.15). Catalysed by choline-phosphate cytidylyltransferase: PCYT1A (106544577), 106545765, PCYT1B (106555485).
CMP-N-trimethyl-2-aminoethylphosphonate => Diacylglyceryl-N-trimethyl-2-aminoethylphosphonate. CMP-N-trimethyl-2-aminoethylphosphonate + 1,2-Diacyl-sn-glycerol <=> CMP + Diacylglyceryl-N-trimethyl-2-aminoethylphosphonate (R04922, EC 2.7.8.2). Catalysed by diacylglycerol cholinephosphotransferase: CHPT1 (106549827); choline/ethanolamine phosphotransferase: CEPT1.
